L-lysine biosynthesis via AAA pathway in Crocosphaera chwakensis CCY0110

Class: Amino-acid biosynthesis. Proteins placed by automatic annotation (unreviewed entries).

Sub-pathway: L-lysine from L-alpha-aminoadipate (fungal route)
Step 3 of 3: saccharopine dehydrogenase (NAD(+), L-lysine-forming) (EC 1.5.1.7). Genes: CY0110_25071 (A3IMZ0)
  L-saccharopine + NAD(+) + H2O = L-lysine + 2-oxoglutarate + NADH + H(+) [RHEA:12440]
